Nucleotides and nucleic acids in Neoasaia chiangmaiensis NBRC 101099
Subsystem of EMBL GEMs Neoasaia chiangmaiensis NBRC 101099, a genome-scale metabolic model of Neoasaia chiangmaiensis NBRC 101099. It holds 3 reactions and 5 genes.
The model file names no subsystems; reactions are grouped by the subsystem or pathway that their identifiers have in BiGG, VMH, KEGG or MetaCyc, so a group may be only a fragment of its pathway.

1. Phosphoribosylformylglycinamidine synthase, EC 6.3.5.3
   ATP + N2-Formyl-N1-(5-phospho-D-ribosyl)glycinamide + L-Glutamine + H2O => ADP + 2-(Formamido)-N1-(5-phospho-D-ribosyl)acetamidine + L-Glutamate + 2 H+ + Phosphate  (cytosol)
   Genes: WP_077806304.1 and WP_077806305.1 and WP_077806307.1

2. Phosphoribosylaminoimidazole synthetase, EC 6.3.3.1
   ATP + 2-(Formamido)-N1-(5-phospho-D-ribosyl)acetamidine => ADP + 5-amino-1-(5-phospho-D-ribosyl)imidazole + H+ + Phosphate  (cytosol)
   Genes: WP_077806086.1

3. Uricase, EC 1.7.3.3
   2 H2O + O2 + Urate => Allantoin + CO2 + Hydrogen peroxide  (cytosol)
   Genes: WP_077805946.1